# Protein translocation > mitochondrion > inner mitochondrion membrane TIM translocation system > accessory PAM module

Organism: Solanum tuberosum
Source: MapMan bin assignment (Mercator4 v7, UniTato)

23 > 2 > 2 > 6 > 2 (2):
Soltu.DM.01G045580 Soltu.DM.01G045550

23 > 2 > 2 > 6 > 5 (2):
Soltu.DM.07G026620, Soltu.DM.12G021450

Protein translocation > mitochondrion > inner mitochondrion membrane TIM translocation system > accessory PAM module > membrane anchor component *(Tim44) (1):
Soltu.DM.01G037680

Protein translocation > mitochondrion > inner mitochondrion membrane TIM translocation system > accessory PAM module > co-chaperone component *(Pam16) (5):
- Soltu.DM.06G024710
- Soltu.DM.07G015390
- Soltu.DM.08G002690
- Soltu.DM.08G018630
- Soltu.DM.08G018650

Protein translocation > mitochondrion > inner mitochondrion membrane TIM translocation system > accessory PAM module > co-chaperone component *(Pam18) (3):
Soltu.DM.06G027580, Soltu.DM.09G006320, Soltu.DM.10G021150

Protein translocation > mitochondrion > inner mitochondrion membrane TIM translocation system > accessory PAM module > co-chaperone component *(Tim15/ZR3) (1):
Soltu.DM.05G023250

Identifier: 23.2.2.6
Parent bin: Protein translocation > mitochondrion > inner mitochondrion membrane TIM translocation system
Child terms with annotated genes: 23 > 2 > 2 > 6 > 2 (2); 23 > 2 > 2 > 6 > 5 (2); Protein translocation > mitochondrion > inner mitochondrion membrane TIM translocation system > accessory PAM module > membrane anchor component *(Tim44) (1); Protein translocation > mitochondrion > inner mitochondrion membrane TIM translocation system > accessory PAM module > co-chaperone component *(Pam16) (5); Protein translocation > mitochondrion > inner mitochondrion membrane TIM translocation system > accessory PAM module > co-chaperone component *(Pam18) (3); Protein translocation > mitochondrion > inner mitochondrion membrane TIM translocation system > accessory PAM module > co-chaperone component *(Tim15/ZR3) (1)
